UDP-alpha-D-xylose biosynthesis in Pararhodospirillum photometricum DSM 122

Class: Nucleotide-sugar biosynthesis. Proteins placed by automatic annotation (unreviewed entries).

Other members. Genes: RSPPHO_00999 (H6SRU6)
